Organism: Chlamydomonas reinhardtii
Source: MapMan bin assignment (MapMan 3, JGI v5.5)

Pre-rRNA processing and modifications (8):
- CHLRE_12g505200v5 (uncharacterized protein)
- CHLRE_12g513701v5 (uncharacterized protein)
- CHLRE_06g282600v5 (uncharacterized protein)
- CHLRE_02g090500v5 (uncharacterized protein)
- CHLRE_13g585150v5 (uncharacterized protein)
- CHLRE_03g199647v5 (uncharacterized protein)
- CHLRE_03g188750v5 (uncharacterized protein)
- CHLRE_16g683500v5 (uncharacterized protein)

MapMan bin: protein > synthesis > initiation;protein > synthesis > ribosome biogenesis
Parent bin: protein > synthesis > initiation;protein > synthesis
Child terms with annotated genes: protein > synthesis > initiation;protein > synthesis > ribosome biogenesis > pre-rRNA processing and modifications (8)
